tRNA modification in Abyssalbus ytuae MT3330

Genome GCF_022807975.1 (Bacteroidota); 34 of 67 orthologous groups present.

- DusA, tRNA-dihydrouridine synthase (COG0042; EC 1.3.1.91): MQE35_RS08795 (WP_255846097.1, 330 aa)
- MiaA, tRNA A37 N6-isopentenylltransferase MiaA (COG0324; EC 2.5.1.75): MQE35_RS18215 (WP_255843278.1, 312 aa)
- MiaB, tRNA A37 methylthiotransferase MiaB (COG0621; EC 2.8.4.3): MQE35_RS02805 (WP_255844304.1, 444 aa), MQE35_RS03240 (WP_255844432.1, 435 aa), MQE35_RS05250 (WP_255845312.1, 481 aa)
- MiaE, tRNA isopentenyl-2-thiomethyl-A37 hydroxylase MiaE (COG4445): MQE35_RS16040 (WP_255842538.1, 193 aa)
- TsaB, tRNA A37 threonylcarbamoyladenosine modification protein TsaB (COG1214): MQE35_RS06645 (WP_255845583.1, 227 aa)
- TsaC, tRNA A37 threonylcarbamoyladenosine synthetase subunit TsaC/SUA5/YrdC (COG0009; EC 2.7.7.87): MQE35_RS02980 (WP_255844363.1, 186 aa), MQE35_RS16565 (WP_255842722.1, 207 aa)
- TsaD, tRNA A37 threonylcarbamoyltransferase TsaD (COG0533; EC 2.3.1.234): MQE35_RS15645 (WP_255842430.1, 340 aa)
- TsaE, tRNA A37 threonylcarbamoyladenosine biosynthesis protein TsaE (COG0802): MQE35_RS17635 (WP_255843066.1, 135 aa)
- TrmB, tRNA G46 N7-methylase TrmB (COG0220; EC 2.1.1.33): MQE35_RS11400 (WP_255841515.1, 224 aa)
- TrmD, tRNA G37 N-methylase TrmD (COG0336; EC 2.1.1.228): MQE35_RS16335 (WP_255842636.1, 225 aa)
- MnmA, tRNA U34 2-thiouridine synthase MnmA/TrmU, contains the PP-loop ATPase domain (COG0482; EC 2.8.1.13): MQE35_RS01475 (WP_255843848.1, 395 aa)
- MnmC, tRNA U34 5-methylaminomethyl-2-thiouridine-forming methyltransferase MnmC (COG4121; EC 2.1.1.61): MQE35_RS03300 (WP_255844454.1, 222 aa)
- MnmE, tRNA U34 5-carboxymethylaminomethyl modifying GTPase MnmE/TrmE (COG0486): MQE35_RS00910 (WP_255843661.1, 470 aa)
- MnmG, tRNA U34 5-carboxymethylaminomethyl modifying enzyme MnmG/GidA (COG0445): MQE35_RS08520 (WP_255845943.1, 623 aa)
- PcnB, tRNA nucleotidyltransferase/poly(A) polymerase (COG0617; EC 2.7.7.72): MQE35_RS02985 (WP_255844365.1, 474 aa)
- QueA, S-adenosylmethionine:tRNA-ribosyltransferase-isomerase (queuine synthetase) (COG0809; EC 2.4.99.17): MQE35_RS05910 (WP_255845442.1, 349 aa)
- QueD, 6-pyruvoyl-tetrahydropterin synthase (COG0720; EC 4.1.2.50): MQE35_RS08215 (WP_255845884.1, 149 aa), MQE35_RS14280 (WP_255842140.1, 136 aa)
- QueE, 7-carboxy-7-deazaguanine synthase NrdG/QueE (COG0602; EC:4.3.99.3): MQE35_RS11840 (WP_255841606.1, 210 aa)
- QueG, Epoxyqueuosine reductase QueG (queuosine biosynthesis) (COG1600; EC 1.17.99.6): MQE35_RS06755 (WP_255845605.1, 309 aa)
- SpoU, tRNA G18 (ribose-2'-O)-methylase SpoU (COG0566; EC 2.1.1.34): MQE35_RS02485 (WP_255844200.1, 265 aa), MQE35_RS06410 (WP_255845539.1, 179 aa), MQE35_RS11585 (WP_255841549.1, 245 aa), MQE35_RS13705 (WP_255842020.1, 243 aa), MQE35_RS15690 (WP_255842439.1, 219 aa)
- TadA, tRNA(Arg) A34 adenosine deaminase TadA (COG0590; EC 3.5.4.33): MQE35_RS09580 (WP_255841134.1, 149 aa)
- RluF, tRNA(Tyr)-35 pseudouridylate synthase RluF (COG1187): MQE35_RS05680 (WP_255845397.1, 290 aa)
- Tgt, Queuine/archaeosine tRNA-ribosyltransferase (COG0343; EC 2.4.2.29): MQE35_RS03100 (WP_255844391.1, 376 aa)
- TilS, tRNA(Ile)-lysidine synthase TilS/MesJ or tRNA-C32 2-thiocytidine synthase TtcA (COG0037; EC 6.3.4.19;EC 2.8.1.-): MQE35_RS00180 (WP_255843408.1, 435 aa), MQE35_RS12280 (WP_255841710.1, 392 aa)
- Trm4, tRNA-C34 or C48 C5-methylase Trm4/Trm9 (COG0144; EC:2.1.1.229;EC 2.1.1.-): MQE35_RS00605 (WP_255843564.1, 407 aa)
- TrmA, tRNA/tmRNA/rRNA uracil-C5-methylase, TrmA/RlmC/RlmD family (COG2265; EC 2.1.1.35;EC 2.1.1.189;EC 2.1.1.190): MQE35_RS15890 (WP_255842487.1, 469 aa)
- Dcm, tRNA-C38 C5-methylase DNMT2/TRDMT1 (COG0270; EC 2.1.1.204): MQE35_RS04765 (WP_255845170.1, 635 aa)
- CmoM, tRNA-U34 5-carboxymethoxyuridine methylase CmoM (COG2227; EC:2.1.1.-): MQE35_RS02385 (WP_255844164.1, 236 aa), MQE35_RS08515 (WP_255845942.1, 279 aa)
- TapT, tRNA-U47 aminocarboxypropyltransferase TapT (COG1187; EC:2.5.1.25): MQE35_RS05680 (WP_255845397.1, 290 aa)
- TrmN6, tRNA1(Val) A37 N6-methylase TrmN6 (COG4123; EC 2.1.1.223): MQE35_RS10320 (WP_255841290.1, 238 aa)
- TrmR, tRNA 5-hydroxyU34 O-methylase TrmR/YrrM (COG4122; EC 2.1.1.-): MQE35_RS03375 (WP_255844482.1, 213 aa)
- Trm14, tRNA-G6 N2-methylase Trm14 (COG0116; EC 2.1.1.256): MQE35_RS15875 (WP_255842482.1, 386 aa)
- TruA, tRNA-U38,U39,U40 pseudouridine synthase TruA (COG0101; EC 5.4.99.12): MQE35_RS12535 (WP_255841768.1, 249 aa)
- TruB, tRNA-U55 pseudouridine synthase TruB (COG0130; EC 5.4.99.25): MQE35_RS11010 (WP_255841432.1, 231 aa)
Not found in this genome: TcdA (COG1179), Bud32 (COG3642), Pcc1 (COG2892), Trm11 (COG1041), QueC (COG0603), QueFC (COG0780), CCA1 (COG1746), Cgi121 (COG1617), Gcd14 (COG2519), Pus10 (COG1258), SEN2 (COG1676), SelU (COG2603), Tan1 (COG1818), Thg1 (COG4021), TiaS (COG1571), TmcA (COG1444), TmcAL (COG1323), Trl1 (COG5324), Trm5 (COG2520), Trm7 (COG0293), TrmFO (COG1206), TrmJ (COG0565), CmoB (COG0500), TrmK (COG2384), TrmL (COG0219), TrmO (COG1720), TrmY (COG1901), Trm1 (COG1867), Trm10 (COG2419), TruD (COG0585), Tyw1 (COG0731), Tyw3 (COG1590),  (COG2117)
